Organism: Penicillium brasilianum. Proteins placed by automatic annotation (unreviewed entries).

Other members. Genes: PMG11_01673 (A0A0F7THL8), PMG11_06209 (A0A0F7TL95), PMG11_05780 (A0A0F7TQ33), PMG11_06526 (A0A0F7TS43), PMG11_07672 (A0A0F7TUG3), PMG11_08439 (A0A0F7TVG5), PMG11_10804 (A0A0F7U4G2), PMG11_05363 (A0A0F7VJ96)

Pathway: L-arabinan degradation (glycan metabolism) in Penicillium brasilianum.
